# Pyrimidine metabolism - Leptonychotes weddellii (Weddell seal)
KEGG pathway lww00240
Organism: Leptonychotes weddellii (Weddell seal) (Eukaryotes > Animals > Mammals > Carnivora)
Projected from a reference pathway through KEGG orthologs, so not all of it need apply to this organism.
Class: Metabolism > Nucleotide metabolism

Pyrimidine degradation, uracil => beta-alanine, thymine => 3-aminoisobutanoate (module M00046, complete in this genome)
1. Uracil <=> 5,6-Dihydrouracil. 5,6-Dihydrouracil + NADP+ <=> Uracil + NADPH + H+ (R00978, EC 1.3.1.2). Catalysed by dihydropyrimidine dehydrogenase (NADP+): DPYD (102728785).
2. 5,6-Dihydrouracil <=> 3-Ureidopropionate. 5,6-Dihydrouracil + H2O <=> 3-Ureidopropionate (R02269, EC 3.5.2.2). Catalysed by dihydropyrimidinase: DPYS (102740451).
3. 3-Ureidopropionate => beta-Alanine. 3-Ureidopropionate + H2O <=> beta-Alanine + CO2 + Ammonia (R00905, EC 3.5.1.6). Catalysed by beta-ureidopropionase: UPB1 (102745086).
4. New starting compound: Thymine <=> (R)-5,6-Dihydrothymine. (R)-5,6-Dihydrothymine + NADP+ <=> Thymine + NADPH + H+ (R01415, EC 1.3.1.2). Catalysed by dihydropyrimidine dehydrogenase (NADP+): DPYD.
5. (R)-5,6-Dihydrothymine <=> (R)-3-Ureidoisobutyrate. (R)-5,6-Dihydrothymine + H2O <=> (R)-3-Ureidoisobutyrate (R03055, EC 3.5.2.2). Catalysed by dihydropyrimidinase: DPYS.
6. (R)-3-Ureidoisobutyrate => (R)-3-Amino-2-methylpropanoate. (R)-3-Ureidoisobutyrate + H2O <=> (R)-3-Amino-2-methylpropanoate + CO2 + Ammonia (R04666, EC 3.5.1.6). Catalysed by beta-ureidopropionase: UPB1.

Pyrimidine deoxyribonucleotide biosynthesis, UDP => dTTP (module M00938, complete in this genome)
1. UDP => dUDP. dUDP + Thioredoxin disulfide + H2O <=> Thioredoxin + UDP (R02018, EC 1.17.4.1). Catalysed by ribonucleoside-diphosphate reductase subunit M1: RRM1 (102741658); ribonucleoside-diphosphate reductase subunit M2: RRM2 (102739892), RRM2B (102749461).
2. dUDP <=> dUTP. ATP + dUDP <=> ADP + dUTP (R02331, EC 2.7.4.6). Catalysed by nucleoside-diphosphate kinase: NME7 (102730153), NME4 (102733648), NME3 (102734595), 102735193, NME6 (102742077); adenylate/nucleoside-diphosphate kinase: AK9 (102740450).
3. dUTP => dUMP. dUTP + H2O <=> dUMP + Diphosphate (R02100, EC 3.6.1.23). Catalysed by dUTP diphosphatase: DUT (102731271).
4. dUMP => dTMP. dUMP + 5,10-Methylenetetrahydrofolate <=> Dihydrofolate + dTMP (R02101, EC 2.1.1.45). Catalysed by thymidylate synthase: TYMS (102745403).
5. dTMP => dTDP. ATP + dTMP <=> ADP + dTDP (R02094, EC 2.7.4.9). Catalysed by dTMP kinase: 102734541.
6. dTDP <=> dTTP. ATP + dTDP <=> ADP + dTTP (R02093, EC 2.7.4.6). Catalysed by nucleoside-diphosphate kinase: NME7, NME4, NME3, 102735193, NME6; adenylate/nucleoside-diphosphate kinase: AK9.

Pyrimidine ribonucleotide biosynthesis, UMP => UDP/UTP,CDP/CTP (module M00052, complete in this genome)
1. UMP <=> UDP. ATP + UMP <=> ADP + UDP (R00158, EC 2.7.4.14). Catalysed by UMP-CMP kinase: 102732620, CMPK1 (102750737); UMP-CMP kinase 2, mitochondrial: CMPK2 (102748791).
2. UDP <=> UTP. ATP + UDP <=> ADP + UTP (R00156, EC 2.7.4.6). Catalysed by nucleoside-diphosphate kinase: NME7, NME4, NME3, 102735193, NME6; adenylate/nucleoside-diphosphate kinase: AK9.
3. UTP => CTP. ATP + UTP + Ammonia <=> ADP + Orthophosphate + CTP (R00571, EC 6.3.4.2). Catalysed by CTP synthase: CTPS2 (102732081), CTPS1 (102737259). Alternatively: ATP + UTP + L-Glutamine + H2O <=> ADP + Orthophosphate + CTP + L-Glutamate (R00573, EC 6.3.4.2). Catalysed by CTP synthase: CTPS2, CTPS1.
4. CTP <=> CDP. ATP + CDP <=> ADP + CTP (R00570, EC 2.7.4.6). Catalysed by nucleoside-diphosphate kinase: NME7, NME4, NME3, 102735193, NME6; adenylate/nucleoside-diphosphate kinase: AK9.

Deoxyribonucleotide biosynthesis, ADP/GDP/CDP/UDP => dATP/dGTP/dCTP/dUTP (module M00053, complete in this genome)
1. ADP => dADP. dADP + Thioredoxin disulfide + H2O <=> Thioredoxin + ADP (R02017, EC 1.17.4.1). Catalysed by ribonucleoside-diphosphate reductase subunit M1: RRM1; ribonucleoside-diphosphate reductase subunit M2: RRM2, RRM2B.
2. dADP => dATP. ATP + dADP <=> ADP + dATP (R01137, EC 2.7.4.6). Catalysed by nucleoside-diphosphate kinase: NME7, NME4, NME3, 102735193, NME6; adenylate/nucleoside-diphosphate kinase: AK9.
3. New starting compound: GDP => dGDP. dGDP + Thioredoxin disulfide + H2O <=> GDP + Thioredoxin (R02019, EC 1.17.4.1). Catalysed by ribonucleoside-diphosphate reductase subunit M1: RRM1; ribonucleoside-diphosphate reductase subunit M2: RRM2, RRM2B.
4. dGDP => dGTP. ATP + dGDP <=> ADP + dGTP (R01857, EC 2.7.4.6). Catalysed by nucleoside-diphosphate kinase: NME7, NME4, NME3, 102735193, NME6; adenylate/nucleoside-diphosphate kinase: AK9.
5. New starting compound: CDP => dCDP. dCDP + Thioredoxin disulfide + H2O <=> Thioredoxin + CDP (R02024, EC 1.17.4.1). Catalysed by ribonucleoside-diphosphate reductase subunit M1: RRM1; ribonucleoside-diphosphate reductase subunit M2: RRM2, RRM2B.
6. dCDP <=> dCTP. ATP + dCDP <=> ADP + dCTP (R02326, EC 2.7.4.6). Catalysed by nucleoside-diphosphate kinase: NME7, NME4, NME3, 102735193, NME6; adenylate/nucleoside-diphosphate kinase: AK9.
7. New starting compound: UDP => dUDP. Reaction R02018 (RRM1, RRM2, RRM2B), as in step 1 of module M00938.
8. dUDP <=> dUTP. Reaction R02331 (NME7, NME4, NME3, 102735193, NME6, AK9), as in step 2 of module M00938.

De novo pyrimidine biosynthesis, glutamine (+ PRPP) => UMP (module M00051, partly present)
1. L-Glutamine => Carbamoyl phosphate. 2 ATP + L-Glutamine + HCO3- + H2O <=> 2 ADP + Orthophosphate + L-Glutamate + Carbamoyl phosphate (R00575, EC 6.3.5.5). Catalysed by carbamoyl-phosphate synthase / aspartate carbamoyltransferase / dihydroorotase: CAD (102745802).
2. Carbamoyl phosphate => N-Carbamoyl-L-aspartate. Carbamoyl phosphate + L-Aspartate <=> Orthophosphate + N-Carbamoyl-L-aspartate (R01397, EC 2.1.3.2). Catalysed by carbamoyl-phosphate synthase / aspartate carbamoyltransferase / dihydroorotase: CAD.
3. N-Carbamoyl-L-aspartate <=> (S)-Dihydroorotate. (S)-Dihydroorotate + H2O <=> N-Carbamoyl-L-aspartate (R01993, EC 3.5.2.3). Catalysed by carbamoyl-phosphate synthase / aspartate carbamoyltransferase / dihydroorotase: CAD.
4. (S)-Dihydroorotate <=> Orotate. (S)-Dihydroorotate + Quinone <=> Orotate + Hydroquinone (R01868, EC 1.3.5.2). Catalysed by dihydroorotate dehydrogenase: DHODH (102743625).
5. Orotate + 5-Phospho-alpha-D-ribose 1-diphosphate <=> Orotidine 5'-phosphate. Reaction R01870. No gene is listed for this step.
6. Orotidine 5'-phosphate => UMP. Reaction R00965. No gene is listed for this step.

Further reactions
UMP => Uridine. UMP + H2O <=> Uridine + Orthophosphate (R00963, EC 3.1.3.5). Catalysed by 5'-nucleotidase: NT5C1A (102727013), NT5C2 (102729656), NT5C (102731828), NT5C1B (102738568), NT5DC4 (102741518), NT5M (102750375); 5'-nucleotidase: NT5E (102741938).
Uridine => UMP. ATP + Uridine <=> ADP + UMP (R00964, EC 2.7.1.48). Catalysed by uridine kinase: UCK2 (102730163), UCK1 (102730336), UCKL1 (102731938), 102732131.
Uridine => UMP. UTP + Uridine <=> UDP + UMP (R00967). Catalysed by uridine kinase: UCK2, UCK1, UCKL1, 102732131.
Uridine => UMP. GTP + Uridine <=> GDP + UMP (R00968, EC 2.7.1.48). Catalysed by uridine kinase: UCK2, UCK1, UCKL1, 102732131.
Uridine => UMP. ITP + Uridine <=> IDP + UMP (R00970). Catalysed by uridine kinase: UCK2, UCK1, UCKL1, 102732131.
Uridine <=> Uracil. Uridine + Orthophosphate <=> Uracil + alpha-D-Ribose 1-phosphate (R01876, EC 2.4.2.3). Catalysed by uridine phosphorylase: UPP1 (102737371), 102744778.
Uridine => UMP. dGTP + Uridine <=> dGDP + UMP (R01880). Catalysed by uridine kinase: UCK2, UCK1, UCKL1, 102732131.
Uridine => UMP. dTTP + Uridine <=> dTDP + UMP (R02097). Catalysed by uridine kinase: UCK2, UCK1, UCKL1, 102732131.
Uridine => UMP. dCTP + Uridine <=> dCDP + UMP (R02327). Catalysed by uridine kinase: UCK2, UCK1, UCKL1, 102732131.
Uridine => UMP. dUTP + Uridine <=> dUDP + UMP (R02332). Catalysed by uridine kinase: UCK2, UCK1, UCKL1, 102732131.
UDP => UMP. UDP + H2O <=> UMP + Orthophosphate (R00155, EC 3.6.1.5, 3.6.1.6). Catalysed by apyrase: ENTPD3 (102732996), ENTPD8 (102734788), ENTPD1 (102742087); ectonucleoside triphosphate diphosphohydrolase 5/6: ENTPD5 (102733637), ENTPD6 (102743620); ectonucleoside triphosphate diphosphohydrolase 4: ENTPD4 (102736694).
dUMP => dUDP. ATP + dUMP <=> ADP + dUDP (R02098, EC 2.7.4.9). Catalysed by dTMP kinase: 102734541.
dUMP => Deoxyuridine. dUMP + H2O <=> Deoxyuridine + Orthophosphate (R02102, EC 3.1.3.5, 3.1.3.89). Catalysed by 5'-nucleotidase: NT5C1A, NT5C2, NT5C, NT5C1B, NT5DC4, NT5M; 5'-deoxynucleotidase: HDDC2 (102745551); 5'-nucleotidase: NT5E.
Deoxyuridine => dUMP. ATP + Deoxyuridine <=> ADP + dUMP (R02099, EC 2.7.1.21). Catalysed by thymidine kinase: TK2 (102737065), TK1 (102740284).
Deoxyuridine <=> Uracil. Deoxyuridine + Orthophosphate <=> Uracil + 2-Deoxy-D-ribose 1-phosphate (R02484, EC 2.4.2.3). Catalysed by uridine phosphorylase: UPP1, 102744778.
dTMP => Thymidine. dTMP + H2O <=> Thymidine + Orthophosphate (R01569, EC 3.1.3.5, 3.1.3.89). Catalysed by 5'-nucleotidase: NT5C1A, NT5C2, NT5C, NT5C1B, NT5DC4, NT5M; 5'-deoxynucleotidase: HDDC2; 5'-nucleotidase: NT5E.
Thymidine => dTMP. ATP + Thymidine <=> ADP + dTMP (R01567, EC 2.7.1.21). Catalysed by thymidine kinase: TK2, TK1.
dTDP => dTMP. dTDP + H2O <=> dTMP + Orthophosphate (R02092, EC 3.6.1.5). Catalysed by apyrase: ENTPD3, ENTPD8, ENTPD1.
dTTP => dTDP. dTTP + H2O <=> dTDP + Orthophosphate (R02095, EC 3.6.1.5). Catalysed by apyrase: ENTPD3, ENTPD8, ENTPD1.
dTTP => dTMP. dTTP + H2O <=> dTMP + Diphosphate (R11323, EC 3.6.1.9, 3.6.1.-). Catalysed by ectonucleotide pyrophosphatase/phosphodiesterase family member 1/3: ENPP3 (102749075), ENPP1 (102749380); putative bifunctional nucleoside triphosphate pyrophosphatase / methyltransferase: ASMTL (102750563).
UTP => UDP. UTP + H2O <=> UDP + Orthophosphate (R00159, EC 3.6.1.5). Catalysed by apyrase: ENTPD3, ENTPD8, ENTPD1.
UTP => UMP. UTP + H2O <=> UMP + Diphosphate (R00662, EC 3.6.1.9, 3.6.1.-). Catalysed by ectonucleotide pyrophosphatase/phosphodiesterase family member 1/3: ENPP3, ENPP1; putative bifunctional nucleoside triphosphate pyrophosphatase / methyltransferase: ASMTL.
CTP => CMP. CTP + H2O <=> CMP + Diphosphate (R00515, EC 3.6.1.9, 3.6.1.-). Catalysed by ectonucleotide pyrophosphatase/phosphodiesterase family member 1/3: ENPP3, ENPP1; putative bifunctional nucleoside triphosphate pyrophosphatase / methyltransferase: ASMTL.
Cytidine => CMP. ATP + Cytidine <=> ADP + CMP (R00513, EC 2.7.1.48). Catalysed by uridine kinase: UCK2, UCK1, UCKL1, 102732131.
CMP => Cytidine. CMP + H2O <=> Cytidine + Orthophosphate (R00511, EC 3.1.3.5, 3.1.3.91). Catalysed by 5'-nucleotidase: NT5C1A, NT5C2, NT5C, NT5C1B, NT5DC4, NT5M; 5'-nucleotidase: NT5E; 7-methylguanosine nucleotidase: NT5C3B (102745185), NT5C3A (102751181).
Cytidine => CMP. UTP + Cytidine <=> UDP + CMP (R00516). Catalysed by uridine kinase: UCK2, UCK1, UCKL1, 102732131.
CMP <=> CDP. ATP + CMP <=> ADP + CDP (R00512, EC 2.7.4.14). Catalysed by UMP-CMP kinase: 102732620, CMPK1; UMP-CMP kinase 2, mitochondrial: CMPK2.
CDP => CMP. CDP + H2O <=> CMP + Orthophosphate (R00514, EC 3.6.1.5). Catalysed by apyrase: ENTPD3, ENTPD8, ENTPD1.
dCTP => dCMP. dCTP + H2O <=> dCMP + Diphosphate (R01668, EC 3.6.1.12). Catalysed by dCTP diphosphatase: DCTPP1 (102727322).
dCMP => dUMP. dCMP + H2O <=> dUMP + Ammonia (R01663, EC 3.5.4.12). Catalysed by dCMP deaminase: 102739609.
dCMP => Deoxycytidine. dCMP + H2O <=> Deoxycytidine + Orthophosphate (R01664, EC 3.1.3.5, 3.1.3.89). Catalysed by 5'-nucleotidase: NT5C1A, NT5C2, NT5C, NT5C1B, NT5DC4, NT5M; 5'-deoxynucleotidase: HDDC2; 5'-nucleotidase: NT5E.
Deoxycytidine => dCMP. ATP + Deoxycytidine <=> ADP + dCMP (R01666, EC 2.7.1.74). Catalysed by deoxycitidine/deoxyadenosine/deoxyguanosine kinase: DCK (102729901).
dCMP <=> dCDP. ATP + dCMP <=> ADP + dCDP (R01665, EC 2.7.4.14). Catalysed by UMP-CMP kinase: 102732620, CMPK1; UMP-CMP kinase 2, mitochondrial: CMPK2.
2'-Deoxy-5-hydroxymethylcytidine-5'-diphosphate => 2'-Deoxy-5-hydroxymethylcytidine-5'-triphosphate. 2'-Deoxy-5-hydroxymethylcytidine-5'-diphosphate + ATP <=> 2'-Deoxy-5-hydroxymethylcytidine-5'-triphosphate + ADP (R00139, EC 2.7.4.6). Catalysed by nucleoside-diphosphate kinase: NME7, NME4, NME3, 102735193, NME6.
Deoxycytidine => Deoxyuridine. Deoxycytidine + H2O <=> Deoxyuridine + Ammonia (R02485, EC 3.5.4.5). Catalysed by cytidine deaminase: CDA (102736989).
Cytidine => CMP. GTP + Cytidine <=> GDP + CMP (R00517, EC 2.7.1.48). Catalysed by uridine kinase: UCK2, UCK1, UCKL1, 102732131.
Cytidine => CMP. dATP + Cytidine <=> dADP + CMP (R01548). Catalysed by uridine kinase: UCK2, UCK1, UCKL1, 102732131.
Cytidine => Uridine. Cytidine + H2O <=> Uridine + Ammonia (R01878, EC 3.5.4.5). Catalysed by cytidine deaminase: CDA.
Cytidine => CMP. dGTP + Cytidine <=> dGDP + CMP (R02091). Catalysed by uridine kinase: UCK2, UCK1, UCKL1, 102732131.
Cytidine => CMP. dCTP + Cytidine <=> dCDP + CMP (R02371). Catalysed by uridine kinase: UCK2, UCK1, UCKL1, 102732131.
Cytidine => CMP. dUTP + Cytidine <=> dUDP + CMP (R02372). Catalysed by uridine kinase: UCK2, UCK1, UCKL1, 102732131.
CTP => CDP. CTP + H2O <=> CDP + Orthophosphate (R00569, EC 3.6.1.5). Catalysed by apyrase: ENTPD3, ENTPD8, ENTPD1.
P1,P4-Bis(5'-uridyl) tetraphosphate => UTP. P1,P4-Bis(5'-uridyl) tetraphosphate + H2O <=> UTP + UMP (R00969, EC 3.6.1.17). Catalysed by bis(5'-nucleosidyl)-tetraphosphatase: NUDT2 (102748665).

Modules complete in this genome
Pyrimidine degradation, uracil => beta-alanine, thymine => 3-aminoisobutanoate (M00046)
Pyrimidine ribonucleotide biosynthesis, UMP => UDP/UTP,CDP/CTP (M00052)
Deoxyribonucleotide biosynthesis, ADP/GDP/CDP/UDP => dATP/dGTP/dCTP/dUTP (M00053)
Pyrimidine deoxyribonucleotide biosynthesis, UDP => dTTP (M00938)
